Target: ZNF345
Organism: Homo sapiens
Evidence: text mining, prediction, high-throughput screens or automatic expansion of pathway diagrams; not curated as such by hand
Identifier: Q14585
Protein name: Zinc finger protein 345

Text-mined or predicted regulation:
- Transcription factors without a cited paper, each regulates transcription of ZNF345: BRF2, SIX5, ZBTB33, ZNF274 [ReMap, DoRothEA confidence D]; ETS1, TFAP2C [PAZAR, DoRothEA confidence D]